MapMan bin: Carbohydrate metabolism > sucrose metabolism > degradation > invertase activities
Species: Lactuca sativa
Database: MapMan bin assignment (PLAZA 5.0)
Identifier: 3.1.4.1
Parent bin: Carbohydrate metabolism > sucrose metabolism > degradation
Child terms with annotated genes: Carbohydrate metabolism > sucrose metabolism > degradation > invertase activities > acid beta-fructofuranosidase (CWIN) (12); Carbohydrate metabolism > sucrose metabolism > degradation > invertase activities > acid beta-fructofuranosidase (VIN) (8); Carbohydrate metabolism > sucrose metabolism > degradation > invertase activities > alkaline sucrose-specific invertase (CIN) (8)

Carbohydrate metabolism > sucrose metabolism > degradation > invertase activities > acid beta-fructofuranosidase (CWIN) (12):
Lsat_1_v5_gn_3_23920, Lsat_1_v5_gn_3_23940, Lsat_1_v5_gn_3_25121, Lsat_1_v5_gn_3_25181, Lsat_1_v5_gn_3_25201, Lsat_1_v5_gn_5_164540, Lsat_1_v5_gn_5_164560, Lsat_1_v5_gn_5_47780, Lsat_1_v5_gn_5_48061, Lsat_1_v5_gn_6_14020, Lsat_1_v5_gn_8_74780, Lsat_1_v5_gn_9_21020

Carbohydrate metabolism > sucrose metabolism > degradation > invertase activities > acid beta-fructofuranosidase (VIN) (8):
Lsat_1_v5_gn_2_125041, Lsat_1_v5_gn_2_125121, Lsat_1_v5_gn_2_128981, Lsat_1_v5_gn_3_2180, Lsat_1_v5_gn_3_3061, Lsat_1_v5_gn_3_3081, Lsat_1_v5_gn_6_90301, Lsat_1_v5_gn_9_59600

Carbohydrate metabolism > sucrose metabolism > degradation > invertase activities > alkaline sucrose-specific invertase (CIN) (8):
Lsat_1_v5_gn_1_12360, Lsat_1_v5_gn_3_140360, Lsat_1_v5_gn_8_125561, Lsat_1_v5_gn_3_44661, Lsat_1_v5_gn_6_39480, Lsat_1_v5_gn_6_70500, Lsat_1_v5_gn_2_9501, Lsat_1_v5_gn_8_24520
